EMBL GEMs Helicobacter saguini MIT 97 6194, a genome-scale metabolic model of Helicobacter saguini MIT 97 6194: subsystems with one or two reactions
The model file names no subsystems; reactions are grouped by the subsystem or pathway that their identifiers have in BiGG, VMH, KEGG or MetaCyc, so a group may be only a fragment of its pathway.

- (R)-3-Hydroxyoctanoyl-[acyl-carrier protein] + CoA <=> Acyl carrier protein + (R)-Hydroxyoctanoyl-CoA in the cytosol. 3 Hydroxyacyl ACPCoA Transacylase, no gene assigned.
- 3-Oxooctanoyl-CoA + H+ + NADPH <=> NADP+ + (R)-Hydroxyoctanoyl-CoA in the cytosol. 3R  3 Hydroxyacyl CoANADP oxidoreductase (EC 1.1.1.36), no gene assigned.
Subsystem: PHAs Metabolism

- Succinyl-CoA + 3-Oxoadipate => 3-Oxoadipyl-CoA + Succinate in the cytosol. 3-oxoadipate CoA-transferase (EC 2.8.3.6), no gene assigned.
Subsystem: Aromatic Compounds Degradation, B Ketoadipate pathway

- CoA + 3-Oxoadipyl-CoA => Acetyl-CoA + Succinyl-CoA in the cytosol. 3-oxoadipyl-CoA thiolase (EC 2.3.1.174), no gene assigned.
Subsystem: Benzoate degradation

- 4-Aminobutanal + H2O + NADP+ => 4-Aminobutanoate + 2 H+ + NADPH in the cytosol. 4-Aminobutyraldehyde:NAD+ oxidoreductase (EC 1.2.1.3), encoded by WP_034571205.1.
Subsystem: Urea cycle and metabolism of amino groups

- Acetyl phosphate + H2O => Acetate + H+ + Phosphate in the cytosol. Acylphosphatase (2) (EC 3.6.1.7), encoded by WP_034572979.1.
Subsystem: Pyruvate Met

- 5-amino-1-(5-phospho-D-ribosyl)imidazole + 2 H+ => 4-Amino-5-hydroxymethyl-2-methylpyrimidine + Glycolaldehyde + Phosphate in the cytosol. 4 amino 5 hydroxymethyl 2 methylpyrimidine synthetase, encoded by WP_034570038.1.
Subsystem: Thiamine metabolism

- 5-amino-1-(5-phospho-D-ribosyl)imidazole + CO2 <=> 5-amino-1-(5-phospho-D-ribosyl)imidazole-4-carboxylate + H+ in the cytosol. Phosphoribosylaminoimidazole carboxylase (EC 4.1.1.21), encoded by WP_034573942.1.
Subsystem: IMP Biosynthesis

- D-Glyceraldehyde + H+ + NADPH => Glycerol + NADP+ in the cytosol. Alcohol dehydrogenase  glycerol  NADP (EC 1.1.1.72), encoded by WP_034573879.1.
- D-Glyceraldehyde + H2O + NAD+ => (R)-Glycerate + 2 H+ + NADH in the cytosol. D-Glyceraldehyde dehydrogenase (EC 1.2.1.3), encoded by WP_034571205.1.
Subsystem: Glycerolipid metabolism

- Dihydroxyacetone phosphate => Methylglyoxal + Phosphate in the cytosol. Methylglyoxal synthase (EC 4.2.3.3), spontaneous (no gene).
- H+ + Methylglyoxal + NADPH => Acetol + NADP+ in the cytosol. Aldose reductase (methylglyoxal) (EC 1.1.1.-), encoded by WP_081948493.1.
Subsystem: Methylglyoxal Metabolism

- Chorismate + Ammonium => Anthranilate + H+ + H2O + Pyruvate in the cytosol. Anthranilate synthase 2 (EC 4.1.3.27), encoded by WP_034572263.1 and WP_081948441.1.
Subsystem: Phenylalanine, tyrosine and tryptophan biosynthesis

- 2 H+ + Hydrogen peroxide + 2 Ferrocytochrome c-553 => 2 H2O + 2 Ferricytochrome c-553 in the cytosol. CCP (EC 1.11.1.5), encoded by WP_034571492.1.
Subsystem: ROS Detoxification

- H2O + CDP-Diacylglycerol Hp specific => CMP + 2 H+ + Phosphatidic acid Hp specific in the cytosol. CDAPPA HP (EC 3.6.1.26), no gene assigned.
- CTP + H+ + Phosphatidic acid Hp specific <=> Diphosphate + CDP-Diacylglycerol Hp specific in the cytosol. DASYN HP (EC 2.7.7.41), encoded by WP_081948474.1.
Subsystem: Glycerolipid Synthesis

- ATP + Ammonium + UTP => ADP + CTP + 2 H+ + Phosphate in the cytosol. CTP synthase  NH3 (EC 6.3.4.2), encoded by WP_034572871.1.
Subsystem: Nucleotide Metabolism

- CTP + H+ + H2O => Ammonium + UTP in the cytosol. DCTP deaminase (EC 3.5.4.13), encoded by WP_034571159.1.
Subsystem: Pyrimidine metabolism

- (S)-Dihydroorotate + Menaquinone 6 <=> Orotate + Menaquinol 6 in the cytosol. DHORD3 (EC 1.3.3.1), encoded by WP_034573101.1.
Subsystem: UTP/CTP de novo Synthesis

- ATP + 8 CoA + 6 FAD + 7 H2O + Hexadecenoate (n-C16:1) + 7 NAD+ => 8 Acetyl-CoA + AMP + 6 FADH2 + 7 H+ + 7 NADH + Diphosphate in the cytosol. FAO11, no gene assigned.
- ATP + 9 CoA + 8 FAD + 8 H2O + 8 NAD+ + Octadecanoate (n-C18:0) => 9 Acetyl-CoA + AMP + 8 FADH2 + 8 H+ + 8 NADH + Diphosphate in the cytosol. Fatty acid oxidation (octadecanoate), no gene assigned.
Subsystem: Fatty Acid Metabolism

- D-Fructose 1-phosphate <=> Dihydroxyacetone phosphate + D-Glyceraldehyde in the cytosol. D Fructose 1 phosphate D glyceraldehyde 3 phosphate lyase (EC 4.1.2.13), encoded by WP_034571818.1.
- GTP + H+ + D-Mannose 1-phosphate => GDP-D-mannose + Diphosphate in the cytosol. Mannose 1 phosphate guanylyltransferase (EC 2.7.7.13), encoded by WP_034572212.1 or WP_034573197.1.
Subsystem: Fructose and mannose metabolism

- Fumarate + Menaquinol 6 => Succinate + Menaquinone 6 in the cytosol. FRD5 (EC 1.3.99.1), encoded by WP_034572582.1 and WP_034572584.1 and WP_052062553.1.
- L-Malate + Menaquinone 6 => Oxaloacetate + Menaquinol 6 in the cytosol. MDH4 (EC 1.1.99.16), encoded by WP_034572545.1.
Subsystem: TCA cycle

- H2O + Tryptophanyl-beta-D-glucuronide => D-Glucuronate + H+ + L-Tryptophan in the cytosol. Beta-glucuronidase (tryptophanyl), no gene assigned.
- L-Tryptophan + UDP-D-glucuronate <=> UDP + Tryptophanyl-beta-D-glucuronide in the cytosol. Glucuronosyltransferase (tryptophanyl), no gene assigned.
Subsystem: Galactose metabolism

- Glycolate + O2 => Glyoxylate + Hydrogen peroxide in the cytosol. Glycolate oxidase (EC 1.1.3.15), encoded by WP_034573335.1.
- Glyoxylate + H2O + NAD+ => 2 H+ + NADH + Oxalate in the cytosol. Glyoxylate oxidase, encoded by WP_034571205.1.
Subsystem: Glyoxylate and dicarboxylate metabolism

- ATP + (R)-Glycerate => 3-Phospho-D-glycerate + ADP + H+ in the cytosol. Glycerate kinase (EC 2.7.1.31), no gene assigned.
Subsystem: Glyoxylate Metabolism

- CO2 + H2O <=> H+ + Bicarbonate in the cytosol. HCO3 equilibration reaction (EC 4.2.1.1), encoded by WP_034571556.1 or WP_034571767.1 (can also be spontaneous).
Subsystem: Butanoate metabolism

- 2 H2 + NADP+ + Ferredoxin (oxidized form 4:2) <=> 3 H+ + NADPH + Ferredoxin (reduced form 4:2) in the cytosol. Ferredoxin NADPH linked hydrogenase, no gene assigned.
Subsystem: Energy Metabolism

- 2-C-methyl-D-erythritol 2,4-cyclodiphosphate + H+ => 1-hydroxy-2-methyl-2-(E)-butenyl 4-diphosphate + H2O in the cytosol. 2C-methyl-D-erythritol 2,4 cyclodiphosphate dehydratase, encoded by WP_034573305.1.
Subsystem: Polyprenyl Metabolism

- CoA + NAD+ + Propanal <=> H+ + NADH + Propanoyl-CoA in the cytosol. Methylmalonate-semialdehyde dehydrogenase (propanol) (EC 1.2.1.87), no gene assigned.
Subsystem: 1 2 Propanediol Catabolism

- H+ + 5,10-Methylenetetrahydrofolate + 2 NADH + Ferredoxin (oxidized form 4:2) <=> 5-Methyltetrahydrofolate + 2 NAD+ + Ferredoxin (reduced form 4:2) in the cytosol. 5,10-methylenetetrahydrofolate reductase (Ferredoxin) Electron bifurcating, no gene assigned.
Subsystem: Wood Ljungadhl Pathway

- H+ + Ammonia <=> Ammonium in the cytosol. Ammomnium proton dissociation, spontaneous (no gene).
Subsystem: Other

- H+ + Nicotinamide + 5-Phospho-alpha-D-ribose 1-diphosphate => NMN + Diphosphate in the cytosol. NMN synthetase (EC 2.4.2.12), encoded by WP_034570129.1.
Subsystem: NAD Metabolism

- ATP + H2O => ADP + H+ + Phosphate in the cytosol. Nucleoside-triphosphatase (ATP) (EC 3.6.4.9), encoded by WP_034571832.1 or WP_034574493.1.
- ATP + H2O => ADP + H+ + Phosphate in the cytosol. ATP maintenance requirement (EC 3.6.1.15, 3.6.1.3, 3.6.1.5), spontaneous (no gene).
Subsystem: Biomass and maintenance functions

- Nitrate + Reduced thioredoxin => H2O + Nitrite + Oxidized thioredoxin in the cytosol. NTRARz, encoded by WP_034572472.1.
Subsystem: Nitrite metabolism

- Phenylacetic acid [extracellular space] <=> Phenylacetic acid [periplasm]. Phenylacetic acid transport via outer membrane porin, no gene assigned.
Subsystem: Aromatic Acid Breakdown

- CoA + FMN + H+ + Pyruvate => Acetyl-CoA + CO2 + Reduced FMN in the cytosol. PDH2, encoded by WP_034569821.1 and WP_034571331.1 and WP_034571334.1 and WP_034571337.1.
Subsystem: Glycolysis

- ATP + Diphosphate => ADP + Inorganic triphosphate in the cytosol. Polyphosphate kinase, encoded by WP_052062414.1 or WP_052062774.1.
- ATP + Phosphate => ADP + Diphosphate in the cytosol. Polyphosphate kinase, encoded by WP_052062774.1.
Subsystem: Respiration

- ATP + N2-Formyl-N1-(5-phospho-D-ribosyl)glycinamide + L-Glutamine + H2O => ADP + 2-(Formamido)-N1-(5-phospho-D-ribosyl)acetamidine + L-Glutamate + 2 H+ + Phosphate in the cytosol. Phosphoribosylformylglycinamidine synthase (EC 6.3.5.3), encoded by WP_034571078.1 and WP_052062600.1 and WP_052062706.1.
Subsystem: Nucleotides and nucleic acids

- H+ + NADPH + Succinyl-CoA <=> CoA + NADP+ + Succinic semialdehyde in the cytosol. Succinyl-coA reductase (NADPH) (EC 1.2.1.76), encoded by WP_034570354.1.
Subsystem: Oxidoreduction of electron transfer metabolites

- L-Allo-threonine => Acetaldehyde + Glycine in the cytosol. L-allo-Threonine Aldolase (EC 4.1.2.5), no gene assigned.
Subsystem: Glycine, serine, alanine, and threonine metabolism

- DUMP + Reduced FMN + 5,10-Methylenetetrahydrofolate => DTMP + FMN + 5,6,7,8-Tetrahydrofolate in the cytosol. TMDSf (EC 2.1.1.45), encoded by WP_052062773.1.
Subsystem: Nucleotide interconversion

- H+ + NADH + O2 + Toluene => H2O + NAD+ + Benzyl alcohol in the cytosol. Toluene monooxygenase  pWW0 (EC 1.14.13, 1.14.13.), no gene assigned.
Subsystem: Aromatic Compounds Degradation, Toluene Pathway